Glycogen biosynthesis in Cavenderia fasciculata

Class: Glycan biosynthesis. Proteins placed by automatic annotation (unreviewed entries).

Member: glycogen(starch) synthase (EC 2.4.1.11). Genes: glcS (DFA_00663, F4PT62), DFA_00665 (F4PT64)
  [(1->4)-alpha-D-glucosyl](n) + UDP-alpha-D-glucose = [(1->4)-alpha-D-glucosyl](n+1) + UDP + H(+) [RHEA:18549]
